Virion - Hepatitis viruses - Sceloporus undulatus (fence lizard)
KEGG pathway sund03272
Organism: Sceloporus undulatus (fence lizard) (Eukaryotes > Animals > Reptiles > Squamata)
Genes are placed on KEGG's reference pathway by orthology. The organism may not use every step.
Class: Genetic Information Processing > Information processing in viruses

Genes:
- DPP4 (121928769): dipeptidyl-peptidase 4 [K01278; EC 3.4.14.5]
- EGFR (121935547): epidermal growth factor receptor isoform X1 [K04361; EC 2.7.10.1]
- CLDN5 (121916375): claudin [K06087]
- 121916821: claudin [K06087]
- CLDN3 (121916823): claudin [K06087]
- 121916824: claudin [K06087]
- CLDN23 (121920930): claudin [K06087]
- CLDN11 (121924857): claudin [K06087]
- CLDN34 (121924937): claudin [K06087]
- 121925593: claudin [K06087]
- 121926435: claudin [K06087]
- 121926593: claudin [K06087]
- CLDN16 (121926600): claudin [K06087]
- CLDN18 (121926843): claudin [K06087]
- CLDN14 (121926862): claudin [K06087]
- CLDN10 (121927284): claudin [K06087]
- CLDN1 (121927305): claudin [K06087]
- 121931086: claudin [K06087]
- 121932389: claudin [K06087]
- CLDN15 (121933391): claudin [K06087]
- CLDN20 (121933504): claudin [K06087]
- CLDN7 (121934736): claudin [K06087]
- CLDN12 (121935291): claudin [K06087]
- CLDN25 (121935678): claudin [K06087]
- 121935692: claudin [K06087]
- CLDN2 (121936206): claudin [K06087]
- 121936407: claudin [K06087]
- CLDN19 (121936809): claudin [K06087]
- 121937245: claudin [K06087]
- OCLN (121924405): occludin [K06088]
- 121937068: occludin [K06088]
- HSPG2 (121936072): LOW QUALITY PROTEIN: basement membrane-specific heparan sulfate proteoglycan core protein [K06255]
- CD9 (121932196): CD9 antigen [K06460]
- CD63 (121921109): CD63 antigen [K06497]
- 121930605: CD63 antigen [K06497]
- CD81 (121930701): CD81 antigen [K06508]
- LAMP1 (121924849): lysosome-associated membrane glycoprotein 1 [K06528]
- CD68 (121933944): LOW QUALITY PROTEIN: macrosialin [K06528]
- LAMP2 (121936298): lysosome-associated membrane glycoprotein 2 isoform X1 [K06528]
- EPCAM (121930387): epithelial cell adhesion molecule [K06737]
- TSG101 (121919763): tumor susceptibility gene 101 protein isoform X1 [K12183]
- CHMP4B (121929442): charged multivesicular body protein 4b [K12194]
- VPS4B (121927780): vacuolar protein sorting-associated protein 4B [K12196]
- VPS4A (121937462): vacuolar protein sorting-associated protein 4A [K12196]
- CHMP1A (121914746): charged multivesicular body protein 1a [K12197]
- CHMP1B (121937180): charged multivesicular body protein 1b [K12197]
- PDCD6IP (121933558): programmed cell death 6-interacting protein isoform X1 [K12200]
- LDLR (121920600): LOW QUALITY PROTEIN: low-density lipoprotein receptor [K12473]
- SCARB1 (121916630): scavenger receptor class B, member 1 [K13885]
- SLC10A1 (121924067): solute carrier family 10 (sodium/bile acid cotransporter), member 1 [K14341]
- CHMP7 (121935052): charged multivesicular body protein 7 isoform X1 [K15053]
- IST1 (121914247): IST1 homolog isoform X1 [K19476]
- TGOLN2 (121934728): trans-Golgi network integral membrane protein [K27870]
